# Sulfur metabolism - Scleropages formosus (Asian bonytongue)
KEGG pathway sfm00920
Organism: Scleropages formosus (Asian bonytongue) (Eukaryotes > Animals > Fishes > other Teleostei)
The steps and any description are KEGG's general ones. This genome's genes are matched to them by orthology.
Class: Metabolism > Energy metabolism

Sulfur is an essential element for life and the metabolism of organic sulfur compounds plays an important role in the global sulfur cycle. Sulfur occurs in various oxidation states ranging from +6 in sulfate to -2 in sulfide (H2S). Sulfate reduction can occur in both an energy consuming assimilatory pathway and an energy producing dissimilatory pathway. The assimilatory pathway, which is found in a wide range of organisms, produces reduced sulfur compounds for the biosynthesis of S-containing amino acids and does not lead to direct excretion of sulfide. In the dissimilatory pathway, which is restricted to obligatory anaerobic bacterial and archaeal lineages, sulfate (or sulfur) is the terminal electron acceptor of the respiratory chain producing large quantities of inorganic sulfide. Both pathways start from the activation of sulfate by reaction with ATP to form adenylyl sulfate (APS). In the assimilatory pathway APS is converted to 3'-phosphoadenylyl sulfate (PAPS) and then reduced to sulfite, and sulfite is further reduced to sulfide by the assimilatory sulfite reductase. In the dissimilatory pathway APS is directly reduced to sulfite, and sulfite is further reduced to sulfide by the dissimilatory sulfite reductase. The capacity for oxidation of sulfur is quite widespread among bacteria and archaea, comprising phototrophs and chemolithoautotrophs. The SOX (sulfur-oxidation) system is a well-known sulfur oxidation pathway and is found in both photosynthetic and non-photosynthetic sulfur-oxidizing bacteria. Green sulfur bacteria and purple sulfur bacteria carry out anoxygenic photosynthesis with reduced sulfur compounds such as sulfide and elemental sulfur, as well as thiosulfate (in some species with the SOX system), as the electron donor for photoautotrophic growth. In some chemolithoautotrophic sulfur oxidizers (such as Thiobacillus denitrificans), it has been suggested that dissimilatory sulfur reduction enzymes operate in the reverse direction, forming a sulfur oxidation pathway from sulfite to APS and then to sulfate.

Reactions:
* Sulfate <=> Adenylyl sulfate. ATP + Sulfate <=> Diphosphate + Adenylyl sulfate (R00529, EC 2.7.7.4). Catalysed by 3'-phosphoadenosine 5'-phosphosulfate synthase: papss1 (108924553), papss2b (108939678).
* Adenylyl sulfate => 3'-Phosphoadenylyl sulfate. ATP + Adenylyl sulfate <=> ADP + 3'-Phosphoadenylyl sulfate (R00509, EC 2.7.1.25). Catalysed by 3'-phosphoadenosine 5'-phosphosulfate synthase: papss1, papss2b.
* 3'-Phosphoadenylyl sulfate => Adenylyl sulfate. 3'-Phosphoadenylyl sulfate + H2O <=> Adenylyl sulfate + Orthophosphate (R00508, EC 3.1.3.7). Catalysed by 3'(2'), 5'-bisphosphate nucleotidase: bpnt1 (108929316); Golgi-resident PAP phosphatase: impad1 (108929609), 108937512.
* Sulfite => Sulfate. Sulfite + Oxygen + H2O <=> Sulfate + Hydrogen peroxide (R00533, EC 1.8.3.1). Catalysed by sulfite oxidase: suox (108918162).
* Hydrogen sulfide => S-Sulfanylglutathione. Hydrogen sulfide + Glutathione + Quinone <=> S-Sulfanylglutathione + Hydroquinone (R11929, EC 1.8.5.8). Catalysed by eukaryotic sulfide quinone oxidoreductase: sqor (108942041).
* S-Sulfanylglutathione => Sulfite. S-Sulfanylglutathione + Oxygen + H2O <=> Glutathione + Sulfite (R08678, EC 1.13.11.18). Catalysed by sulfur dioxygenase: ethe1 (108919204).
* Methanethiol => Hydrogen sulfide. Methanethiol + Oxygen + H2O <=> Hydrogen sulfide + Formaldehyde + Hydrogen peroxide (R01851, EC 1.8.3.4). Catalysed by methanethiol oxidase: selenbp1 (108941860).
* Thiosulfate => Sulfite. Thiosulfate + Cyanide ion <=> Sulfite + Thiocyanate (R01931, EC 2.8.1.1). Catalysed by thiosulfate/3-mercaptopyruvate sulfurtransferase: mpst (108928800), 108930672.
